Glycerophospholipid metabolism in Ictalurus punctatus
Subsystem of 7998 (GEMsforTrophicLevels), a genome-scale metabolic model of Ictalurus punctatus. It holds 106 reactions and 134 genes.

reaction | equation | compartment | EC | gene rule | PMID
HMR_0448 | ATP + glycerol => ADP + H+ + sn-glycerol-3-phosphate | mitochondria | 2.7.1.30 | ENSIPUG00000004808 or ENSIPUG00000014171 or ENSIPUG00000015073 | 6316940
HMR_0579 | sn-glycerol-3-phosphate + acyl-CoA pool => CoA + 1-acylglycerol-3P pool | mitochondria | 2.3.1.15 | ENSIPUG00000003715 or ENSIPUG00000004176 or ENSIPUG00000016615 or ENSIPUG00000023560 | 12573444, 17170135, 17389595
HMR_0580 | 1-acylglycerol-3P pool + acyl-CoA pool => CoA + phosphatidate-CL pool | mitochondria | 2.3.1.51 | ENSIPUG00000000078 or ENSIPUG00000005567 or ENSIPUG00000009836 or ENSIPUG00000013591 or ENSIPUG00000016988 or ENSIPUG00000020311 or ENSIPUG00000021366 or ENSIPUG00000021660 or ENSIPUG00000021831 or ENSIPUG00000023454 | 16620771
HMR_0581 | CTP + H+ + phosphatidate-CL pool => CDP-diacylglycerol-CL pool + PPi | mitochondria | 2.7.7.41 | ENSIPUG00000008975 or ENSIPUG00000016502 | 1330695, 9115637
HMR_0582: CDP-Diacylglycerol-Glycerol-3-Phosphate 3-Phosphatidyltransferase | CDP-diacylglycerol-CL pool + sn-glycerol-3-phosphate => CMP + H+ + PGP-CL pool | mitochondria | 2.7.8.5 | ENSIPUG00000015095 | 10799718, 12531542, 566612
HMR_0584 | H2O + PGP-CL pool => PG-CL pool + Pi | mitochondria | 3.1.3.27 | - | 10799718, 12531542, 566612
HMR_0586: CDP-Diacylglycerol:Phosphatidylglycerol 3-Phosphatidyltransferase | CDP-diacylglycerol-CL pool + PG-CL pool => CL pool + CMP + H+ | mitochondria | 2.7.8.- | ENSIPUG00000004654 | 10799718, 12531542, 1550861, 566612, 7833797
HMR_0481 | DHAP + H+ + NADH => NAD+ + sn-glycerol-3-phosphate | peroxisome | 1.1.1.8 | ENSIPUG00000009634 or ENSIPUG00000014222 or ENSIPUG00000017805 | 17045662, 7772607
HMR_0484 | CDP-glycerol + H2O <=> CMP + 2 H+ + sn-glycerol-3-phosphate | cytosol | - | ENSIPUG00000005130 | -
HMR_0483 | sn-glycerol-3-phosphate [cytosol] + ubiquinone [mitochondria] => DHAP [cytosol] + ubiquinol [mitochondria] | several | 1.1.5.3 | ENSIPUG00000021509 | 11955283, 2115809, 2923620, 3338458, 340460, 8401296, 8549872, 8579375, 9171333, 9244403, 9559543
HMR_0478 | DHAP + H+ + NADPH => NADP+ + sn-glycerol-3-phosphate | cytosol | 1.1.1.94 | ENSIPUG00000009634 or ENSIPUG00000014222 | 16460752
HMR_0482 | FAD + sn-glycerol-3-phosphate => DHAP + FADH2 | cytosol | 1.1.5.3 | ENSIPUG00000021509 | -
HMR_0479 | DHAP + H+ + NADH => NAD+ + sn-glycerol-3-phosphate | cytosol | 1.1.1.8 | ENSIPUG00000009634 or ENSIPUG00000014222 or ENSIPUG00000017805 | 17045662, 7772607
PGPPT: Phosphatidyl-CMP: Glycerophosphate Phosphatidyltransferase | sn-glycerol-3-phosphate + CDP-diacylglycerol-CL pool => CMP + H+ + PGP-CL pool | cytosol | 2.7.8.11 | ENSIPUG00000015095 | 10799718
PGPP_hs: Phosphatidylglycerol Phosphate Phosphatase (Homo Sapiens) | H2O + PGP-CL pool => Pi + PG-CL pool | cytosol | 3.1.3.27 | ENSIPUG00000023712 | 10799718
CLS_hs: Cardiolipin Synthase (Homo Sapiens) | PG-CL pool + CDP-diacylglycerol-CL pool => CL pool + CMP + H+ | cytosol | 2.3.1.21 | ENSIPUG00000004654 | 10799718
ALKP: Alkaline Phosphatase | DHAP + H2O => Pi + glycerone | cytosol | 3.1.3.1 | ENSIPUG00000013180 or ENSIPUG00000024465 | 3042787
HMR_0589 | 1-acylglycerol-3P pool + acyl-CoA pool => CoA + phosphatidate-LD-PC pool | cytosol | 2.3.1.51 | ENSIPUG00000000078 or ENSIPUG00000005567 or ENSIPUG00000009836 or ENSIPUG00000013591 or ENSIPUG00000016988 or ENSIPUG00000020311 or ENSIPUG00000021366 or ENSIPUG00000021660 or ENSIPUG00000021831 or ENSIPUG00000023454 | 16620771
HMR_0597: Phosphatidate Phosphatase | H2O + phosphatidate-LD-PC pool => 1,2-diacylglycerol-LD-PC pool + Pi | cytosol | 3.1.3.4 | ENSIPUG00000003806 or ENSIPUG00000004304 or ENSIPUG00000007079 or ENSIPUG00000008313 or ENSIPUG00000012882 or ENSIPUG00000013461 or ENSIPUG00000013839 or ENSIPUG00000014030 or ENSIPUG00000014136 or ENSIPUG00000015517 or ENSIPUG00000018135 or ENSIPUG00000019080 or ENSIPUG00000020023 or ENSIPUG00000024346 or ENSIPUG00000024660 or ENSIPUG00000025077 | 8403799, 9370313
HMR_0625: Diacylglycerol Cholinephosphotransferase | 1,2-diacylglycerol-LD-PC pool + CDP-choline => CMP + H+ + PC-LD pool | cytosol | 2.7.8.2 | ENSIPUG00000016726 or ENSIPUG00000017031 or ENSIPUG00000017824 | 3029085, 6295501
HMR_0623 | PC-LD pool + serine => choline + PS-LD pool | cytosol | 2.7.8.29 | ENSIPUG00000007519 or ENSIPUG00000014670 | 10718344, 10600531
HMR_0636 | ATP + choline => ADP + H+ + phosphocholine | cytosol | 2.7.1.32 | ENSIPUG00000007720 or ENSIPUG00000023272 | 11964179, 1618328, 199433, 9370318
HMR_0638 | CTP + H+ + phosphocholine => CDP-choline + PPi | cytosol | 2.7.7.15 | ENSIPUG00000012756 or ENSIPUG00000012785 or ENSIPUG00000013777 or ENSIPUG00000015440 or ENSIPUG00000019598 | 10480912, 2557076, 8385107, 9593753
HMR_0468 | 1,2-diacylglycerol-bile-PC pool + CDP-choline => bile-PC pool + CMP + H+ | cytosol | 2.7.8.2 | ENSIPUG00000016726 or ENSIPUG00000017031 or ENSIPUG00000017824 | 3029085, 6295501
HMR_8424 | H2O + phosphocholine => choline + Pi | cytosol | 3.1.3.75 | ENSIPUG00000008196 or ENSIPUG00000023338 | -
HMR_0640 | acetyl-CoA + choline => acetylcholine + CoA | cytosol | 2.3.1.6 | ENSIPUG00000002156 or ENSIPUG00000024599 | -
HMR_0641: Acetylcholinesterase | acetylcholine + H2O => acetate + choline + H+ | cytosol | 3.1.1.7, 3.1.1.8 | ENSIPUG00000004824 | -
HMR_0627 | H+ + PS-LD pool => CO2 + PE-LD pool | cytosol | 4.1.1.65 | ENSIPUG00000017919 | -
HMR_0622 | PE-LD pool + serine => ethanolamine + PS-LD pool | cytosol | 2.7.8.29 | ENSIPUG00000015003 | 15052332
HMR_0647 | ethanolamine => acetaldehyde + H+ + NH3 | cytosol | 4.3.1.7 | - | -
HMR_0648 | ATP + ethanolamine => ADP + ethanolamine-phosphate + H+ | cytosol | 2.7.1.82 | ENSIPUG00000004458 or ENSIPUG00000007720 or ENSIPUG00000023272 or ENSIPUG00000024137 | 216713, 9370318
HMR_0649 | ethanolamine-phosphate + H2O => ethanolamine + Pi | cytosol | 3.1.3.75 | ENSIPUG00000008196 or ENSIPUG00000023338 | 14983068
HMR_0651 | CTP + ethanolamine-phosphate + H+ => CDP-ethanolamine + PPi | cytosol | 2.7.7.14 | ENSIPUG00000009148 or ENSIPUG00000011220 | 8385107
HMR_0614: Ethanolaminephosphotransferase | 1,2-diacylglycerol-LD-PE pool + CDP-ethanolamine => CMP + H+ + PE-LD pool | cytosol | 2.7.8.1 | ENSIPUG00000000603 or ENSIPUG00000016726 or ENSIPUG00000017824 | 17132865
HMR_0642: Phospholipase D | H2O + PE-LD pool => ethanolamine + H+ + phosphatidate-LD-PE pool | cytosol | 3.1.4.4 | ENSIPUG00000001601 or ENSIPUG00000001949 or ENSIPUG00000011701 or ENSIPUG00000013904 or ENSIPUG00000019596 or ENSIPUG00000022053 | 1869526
HMR_0598: Phosphatidate Phosphatase | H2O + phosphatidate-LD-PE pool => 1,2-diacylglycerol-LD-PE pool + Pi | cytosol | 3.1.3.4 | ENSIPUG00000003806 or ENSIPUG00000004304 or ENSIPUG00000007079 or ENSIPUG00000008313 or ENSIPUG00000012882 or ENSIPUG00000013461 or ENSIPUG00000013839 or ENSIPUG00000014030 or ENSIPUG00000014136 or ENSIPUG00000015517 or ENSIPUG00000018135 or ENSIPUG00000019080 or ENSIPUG00000020023 or ENSIPUG00000024346 or ENSIPUG00000024660 or ENSIPUG00000025077 | 8403799, 9370313
HMR_0643 | H2O + PE-LD pool => 1-acyl-PE pool + H+ + fatty acid pool | cytosol | 3.1.1.4 | ENSIPUG00000001147 or ENSIPUG00000001929 or ENSIPUG00000002213 or ENSIPUG00000010211 or ENSIPUG00000012593 or ENSIPUG00000012617 or ENSIPUG00000012647 or ENSIPUG00000013557 or ENSIPUG00000014935 or ENSIPUG00000017453 or ENSIPUG00000017669 or ENSIPUG00000019042 or ENSIPUG00000020935 or ENSIPUG00000022084 or ENSIPUG00000023905 or ENSIPUG00000024036 | -
HMR_0644 | 1-acyl-PE pool + acyl-CoA pool => CoA + PE-LD pool | cytosol | 2.3.1.23 | ENSIPUG00000000091 or ENSIPUG00000006923 or ENSIPUG00000009900 or ENSIPUG00000014697 or ENSIPUG00000016989 | -
HMR_0653: S-Adenosyl-L-Methionine:Phosphatidylethanolamine N-Methyltransferase | PE-LD pool + SAM => H+ + PE-NME-LD pool + SAH | cytosol | 2.1.1.17 | ENSIPUG00000011866 | -
HMR_0654: S-Adenosyl-L-Methionine:Phosphatidyl-N-Methylethanolamine N-Methyltransferase | PE-NME-LD pool + SAM => H+ + PPE-NME2-LD pool + SAH | cytosol | 2.1.1.17 | ENSIPUG00000011866 | 12431977
HMR_0657: S-Adenosyl-L-Methionine:Phosphatidyl-N-Dimethylethanolamine N-Methyltransferase | PPE-NME2-LD pool + SAM => H+ + PC-LD pool + SAH | cytosol | 2.1.1.17 | ENSIPUG00000011866 | 12431977
HMR_0629: Phospholipase D | H2O + PC-LD pool => choline + H+ + phosphatidate-LD-PC pool | cytosol | 3.1.4.4 | ENSIPUG00000001601 or ENSIPUG00000001949 or ENSIPUG00000011701 or ENSIPUG00000013904 or ENSIPUG00000019596 or ENSIPUG00000021722 or ENSIPUG00000022053 | 10425394, 10818442, 1869526
HMR_0630 | H2O + PC-LD pool => 2-lysolecithin pool + H+ + fatty acid pool | cytosol | 3.1.1.4 | ENSIPUG00000001147 or ENSIPUG00000001929 or ENSIPUG00000002213 or ENSIPUG00000010211 or ENSIPUG00000012593 or ENSIPUG00000012617 or ENSIPUG00000012647 or ENSIPUG00000013557 or ENSIPUG00000014935 or ENSIPUG00000017453 or ENSIPUG00000017669 or ENSIPUG00000019042 or ENSIPUG00000020935 or ENSIPUG00000022084 or ENSIPUG00000023905 or ENSIPUG00000024036 | 11275266, 14744027, 7356635
HMR_0632 | 2-lysolecithin pool + acyl-CoA pool => CoA + PC-LD pool | cytosol | 2.3.1.23 | ENSIPUG00000000091 or ENSIPUG00000006923 or ENSIPUG00000009900 or ENSIPUG00000014697 or ENSIPUG00000016989 | -
HMR_0634: Phosphatidylcholine:Sterol O-Acyltransferase | cholesterol + PC-LD pool => 2-lysolecithin pool + cholesterol-ester pool | cytosol | 2.3.1.43 | ENSIPUG00000008645 | 4335615, 4340992, 9829992
HMR_0633 | 2-lysolecithin pool + H2O => H+ + sn-glycerol-3-PC + fatty acid pool | cytosol | 3.1.1.5 | ENSIPUG00000000734 or ENSIPUG00000001147 or ENSIPUG00000001850 or ENSIPUG00000001935 or ENSIPUG00000003208 or ENSIPUG00000003282 or ENSIPUG00000006295 or ENSIPUG00000008504 or ENSIPUG00000008620 or ENSIPUG00000009212 or ENSIPUG00000009325 or ENSIPUG00000013951 or ENSIPUG00000016063 or ENSIPUG00000016195 or ENSIPUG00000017453 or ENSIPUG00000019714 or ENSIPUG00000020961 or ENSIPUG00000021302 or ENSIPUG00000021305 or ENSIPUG00000023905 | -
HMR_0635 | H2O + sn-glycerol-3-PC => choline + H+ + sn-glycerol-3-phosphate | cytosol | 3.1.4.2 | ENSIPUG00000019244 | -
HMR_9805: Sn-Glycero-3-Phosphocholine Cholinephosphohydrolase | H2O + sn-glycerol-3-PC => glycerol + H+ + phosphocholine | cytosol | 3.1.4.38 | ENSIPUG00000020567 | -
HMR_0450 | ATP + glycerol => ADP + H+ + sn-glycerol-3-phosphate | cytosol | 2.7.1.30 | ENSIPUG00000004808 or ENSIPUG00000014171 or ENSIPUG00000015073 | 15845384, 6316940
GPDDACHOL: Glycerophosphocholine Phosphodiesterase | H2O + sn-glycerol-3-PC => choline + H+ + Glycerol 2-Phosphate | cytosol | 3.1.4.2 | ENSIPUG00000019244 | 182119, 3829393
HMR_7597 | alkyl-glycerone-3-phosphate + 2 H+ + NADPH + fatty acid pool => 2-acyl-1-alkyl-sn-glycero-3-phosphate + H2O + NADP+ | cytosol | - | - | -
HMR_0645 | 1-acyl-PE pool + H2O => H+ + sn-glycerol-3-PE + fatty acid pool | cytosol | 3.1.1.5 | ENSIPUG00000000734 or ENSIPUG00000001147 or ENSIPUG00000001850 or ENSIPUG00000001935 or ENSIPUG00000003208 or ENSIPUG00000003282 or ENSIPUG00000006295 or ENSIPUG00000008504 or ENSIPUG00000008620 or ENSIPUG00000009212 or ENSIPUG00000009325 or ENSIPUG00000013951 or ENSIPUG00000016063 or ENSIPUG00000016195 or ENSIPUG00000017453 or ENSIPUG00000019714 or ENSIPUG00000020961 or ENSIPUG00000021302 or ENSIPUG00000021305 or ENSIPUG00000023905 | -
HMR_0646 | H2O + sn-glycerol-3-PE => ethanolamine + H+ + sn-glycerol-3-phosphate | cytosol | 3.1.4.2 | ENSIPUG00000019244 | -
HMR_0615 | 1,2-diacylglycerol-LD-PS pool + CDP-ethanolamine => CMP + H+ + PE-PS-LD pool | cytosol | 2.7.8.1 | ENSIPUG00000000603 or ENSIPUG00000016726 or ENSIPUG00000017824 | 17132865
HMR_0616 | CO2 + PE-PS-LD pool => H+ + PS-LD pool | cytosol | 4.1.1.65 | ENSIPUG00000017919 | 15052332, 6859873, 9211308
HMR_0660 | H2O + PS-LD pool => H+ + phosphatidate-LD-PS pool + serine | cytosol | 3.1.4.4 | ENSIPUG00000001601 or ENSIPUG00000001949 or ENSIPUG00000011701 or ENSIPUG00000013904 or ENSIPUG00000019596 or ENSIPUG00000022053 | 11182251
HMR_0599 | H2O + phosphatidate-LD-PS pool => 1,2-diacylglycerol-LD-PS pool + Pi | cytosol | 3.1.3.4 | ENSIPUG00000003806 or ENSIPUG00000004304 or ENSIPUG00000007079 or ENSIPUG00000008313 or ENSIPUG00000012882 or ENSIPUG00000013461 or ENSIPUG00000013839 or ENSIPUG00000014030 or ENSIPUG00000014136 or ENSIPUG00000015517 or ENSIPUG00000018135 or ENSIPUG00000019080 or ENSIPUG00000020023 or ENSIPUG00000024346 or ENSIPUG00000024660 or ENSIPUG00000025077 | 8403799, 9370313
HMR_4627 | ethanolamine-phosphate + SAM => H+ + N-methylethanolamine-phosphate + SAH | cytosol | 2.1.1.103 | ENSIPUG00000009074 or ENSIPUG00000009127 or ENSIPUG00000009162 or ENSIPUG00000012197 | 2403362
HMR_4838 | N-methylethanolamine-phosphate + SAM => 2 H+ + phosphodimethylethanolamine + SAH | cytosol | 2.1.1.103 | ENSIPUG00000009074 or ENSIPUG00000009127 or ENSIPUG00000009162 or ENSIPUG00000012197 | 2403362
HMR_4839 | phosphodimethylethanolamine + SAM => phosphocholine + SAH | cytosol | 2.1.1.103 | ENSIPUG00000009074 or ENSIPUG00000009127 or ENSIPUG00000009162 or ENSIPUG00000012197 | 2403362
HMR_0590 | 1-acylglycerol-3P pool + acyl-CoA pool => CoA + phosphatidate-LD-PE pool | cytosol | 2.3.1.51 | ENSIPUG00000000078 or ENSIPUG00000005567 or ENSIPUG00000009836 or ENSIPUG00000013591 or ENSIPUG00000016988 or ENSIPUG00000020311 or ENSIPUG00000021366 or ENSIPUG00000021660 or ENSIPUG00000021831 or ENSIPUG00000023454 | 16620771
HMR_0591 | 1-acylglycerol-3P pool + acyl-CoA pool => CoA + phosphatidate-LD-PS pool | cytosol | 2.3.1.51 | ENSIPUG00000000078 or ENSIPUG00000005567 or ENSIPUG00000009836 or ENSIPUG00000013591 or ENSIPUG00000016988 or ENSIPUG00000020311 or ENSIPUG00000021366 or ENSIPUG00000021660 or ENSIPUG00000021831 or ENSIPUG00000023454 | 16620771
HMR_0592 | 1-acylglycerol-3P pool + acyl-CoA pool => CoA + phosphatidate-LD-PI pool | cytosol | 2.3.1.51 | ENSIPUG00000000078 or ENSIPUG00000005567 or ENSIPUG00000009836 or ENSIPUG00000013591 or ENSIPUG00000016988 or ENSIPUG00000020311 or ENSIPUG00000021366 or ENSIPUG00000021660 or ENSIPUG00000021831 or ENSIPUG00000023454 | 16620771
HMR_0600 | H2O + phosphatidate-LD-PI pool => 1,2-diacylglycerol-LD-PI pool + Pi | cytosol | 3.1.3.4 | ENSIPUG00000003806 or ENSIPUG00000004304 or ENSIPUG00000007079 or ENSIPUG00000008313 or ENSIPUG00000012882 or ENSIPUG00000013461 or ENSIPUG00000013839 or ENSIPUG00000014030 or ENSIPUG00000014136 or ENSIPUG00000015517 or ENSIPUG00000018135 or ENSIPUG00000019080 or ENSIPUG00000020023 or ENSIPUG00000024346 or ENSIPUG00000024660 or ENSIPUG00000025077 | 8403799, 9370313
HMR_0607 | CDP-diacylglycerol-LD-PI pool + PPi <=> CTP + H+ + phosphatidate-LD-PI pool | cytosol | 2.7.7.41 | ENSIPUG00000008975 or ENSIPUG00000016502 | 1330695, 9370329
CDS: Phosphatidate Cytidylyltransferase | CTP + H+ + phosphatidate-LD-PI pool => CDP-diacylglycerol-LD-PI pool + PPi | cytosol | 2.7.7.41 | ENSIPUG00000008975 or ENSIPUG00000016502 | -
HMR_0610 | CDP-diacylglycerol-LD-PI pool + inositol => CMP + H+ + PI pool | cytosol | 2.7.8.11 | ENSIPUG00000001351 | 9370331
HMR_0593: 1-Acylglycerol-3-Phosphate O-Acyltransferase | 1-acylglycerol-3P pool + acyl-CoA pool => CoA + phosphatidate-LD-SM pool | cytosol | 2.3.1.51 | ENSIPUG00000000078 or ENSIPUG00000005567 or ENSIPUG00000009836 or ENSIPUG00000013591 or ENSIPUG00000016988 or ENSIPUG00000020311 or ENSIPUG00000021366 or ENSIPUG00000021660 or ENSIPUG00000021831 or ENSIPUG00000023454 | 16620771
HMR_0601: Phosphatidate Phosphatase | H2O + phosphatidate-LD-SM pool => 1,2-diacylglycerol-LD-SM pool + Pi | cytosol | 3.1.3.4 | ENSIPUG00000003806 or ENSIPUG00000004304 or ENSIPUG00000007079 or ENSIPUG00000008313 or ENSIPUG00000012882 or ENSIPUG00000013461 or ENSIPUG00000013839 or ENSIPUG00000014030 or ENSIPUG00000014136 or ENSIPUG00000015517 or ENSIPUG00000018135 or ENSIPUG00000019080 or ENSIPUG00000020023 or ENSIPUG00000024346 or ENSIPUG00000024660 or ENSIPUG00000025077 | 8403799, 9370313
HMR_0594 | 1-acylglycerol-3P-bile-PC pool + acyl-CoA-bile-PC pool => CoA + phosphatidate-bile-PC pool | cytosol | 2.3.1.51 | ENSIPUG00000000078 or ENSIPUG00000005567 or ENSIPUG00000009836 or ENSIPUG00000013591 or ENSIPUG00000016988 or ENSIPUG00000020311 or ENSIPUG00000021366 or ENSIPUG00000021660 or ENSIPUG00000021831 or ENSIPUG00000023454 | 16620771
HMR_0602 | H2O + phosphatidate-bile-PC pool => 1,2-diacylglycerol-bile-PC pool + Pi | cytosol | 3.1.3.4 | ENSIPUG00000003806 or ENSIPUG00000004304 or ENSIPUG00000007079 or ENSIPUG00000008313 or ENSIPUG00000012882 or ENSIPUG00000013461 or ENSIPUG00000013839 or ENSIPUG00000014030 or ENSIPUG00000014136 or ENSIPUG00000015517 or ENSIPUG00000018135 or ENSIPUG00000019080 or ENSIPUG00000020023 or ENSIPUG00000024346 or ENSIPUG00000024660 or ENSIPUG00000025077 | 15258914, 17463059
HMR_0613 | CDP-diacylglycerol-LD-PI pool + inositol => CMP + H+ + PI pool | endoplasmic reticulum | 2.7.8.11 | ENSIPUG00000001351 | 9370331
HMR_7591 | NADP+ + 1-acylglycerol-3P pool <=> acylglycerone-phosphate + H+ + NADPH | cytosol | 1.1.1.2 | ENSIPUG00000006321 | 7669785
HMR_7594 | acylglycerone-phosphate + Hydroxy Alkyl Chain => alkyl-glycerone-3-phosphate + H+ + fatty acid pool | peroxisome | 2.5.1.26 | ENSIPUG00000019647 | -
HMR_7601 | 1-alkyl-2-acylglycerophosphoethanolamine + H+ + NADPH + O2 => 2 H2O + NADP+ + O-1-alk-1-enyl-2-acyl-sn-glycero-3-phosphoethanolamine | cytosol | 1.14.99.19 | - | -
HMR_7612 | 2-acetyl-1-alkyl-sn-glycero-3-phosphocholine + H2O => 1-organyl-2-lyso-sn-glycero-3-phosphocholine + acetate + H+ | extracellular | 3.1.1.47 | ENSIPUG00000023820 | -
HMR_7755: ATP:Glycerone Phosphotransferase | ATP + glycerone => ADP + DHAP + H+ | extracellular | 2.7.1.29 | ENSIPUG00000002906 | -
HMR_8362 | acetylcholine + CoA <=> acetyl-CoA + choline | nucleus | 2.3.1.6 | ENSIPUG00000002156 or ENSIPUG00000024599 | -
HMR_8421 | acetylcholine + H2O => acetate + choline + H+ | extracellular | 3.1.1.7, 3.1.1.8 | ENSIPUG00000004824 | -
HMR_8519 | 2-acetyl-1-alkyl-sn-glycero-3-phosphocholine + H2O => 1-alkyl-2-lysoglycerol-3-phosphocholine + acetate + H+ | extracellular | 3.1.1.47 | ENSIPUG00000023820 | -
HMR_8522 | 1-radyl-2-acyl-sn-glycero-3-phosphocholine + H2O => 1-alkyl-2-lysoglycerol-3-phosphocholine + H+ + fatty acid pool | cytosol | - | - | -
HMR_8521 | 1-alkyl-2-lysoglycerol-3-phosphocholine + acetyl-CoA => 2-acetyl-1-alkyl-sn-glycero-3-phosphocholine + CoA | cytosol | - | ENSIPUG00000000091 or ENSIPUG00000009900 or ENSIPUG00000014697 or ENSIPUG00000016989 | -
HMR_7611 | 2-acetyl-1-alkyl-sn-glycero-3-phosphocholine + H2O => 1-organyl-2-lyso-sn-glycero-3-phosphocholine + acetate + H+ | cytosol | 3.1.1.47 | ENSIPUG00000000734 or ENSIPUG00000005335 or ENSIPUG00000006258 or ENSIPUG00000008255 or ENSIPUG00000019468 | -
HMR_7613 | 1-organyl-2-lyso-sn-glycero-3-phosphocholine + acetyl-CoA => 2-acetyl-1-alkyl-sn-glycero-3-phosphocholine + CoA | cytosol | 2.3.1.67 | ENSIPUG00000000091 or ENSIPUG00000014697 or ENSIPUG00000016989 | -
HMR_8518 | 2-acetyl-1-alkyl-sn-glycero-3-phosphocholine + H2O => 1-alkyl-2-lysoglycerol-3-phosphocholine + acetate + H+ | cytosol | 3.1.1.47 | ENSIPUG00000000734 or ENSIPUG00000005335 or ENSIPUG00000006258 or ENSIPUG00000008255 or ENSIPUG00000019468 | -
RE3378C | 1-alkyl-2-lysoglycerol-3-phosphocholine + H2O => choline + H+ + 1-Alkyl-Sn-Glycerol 3-Phosphate | cytosol | 1.14.14.1 | - | -
RE3039C | acetyl-CoA + 1-Alkyl-Sn-Glycerol 3-Phosphate <=> CoA + 1-Alkyl-2-Acetyl-Sn-Glycerol 3-Phosphate | cytosol | - | - | -
RE3045C: Alkylacetylglycerophosphatase | H2O + 1-Alkyl-2-Acetyl-Sn-Glycerol 3-Phosphate <=> 1-alkyl-2-acetyl-sn-glycerol + Pi | cytosol | 3.1.3.59 | - | 8786821
HMR_8523 | H2O + PC-LD pool => choline + H+ + phosphatidate-LD-PC pool | Golgi apparatus | 3.1.4.4 | ENSIPUG00000001601 or ENSIPUG00000001949 or ENSIPUG00000011701 or ENSIPUG00000013904 or ENSIPUG00000019596 or ENSIPUG00000022053 | -
CDSm: Phosphatidate Cytidylyltransferase | CTP + H+ + phosphatidate-LD-PI pool => PPi + CDP-diacylglycerol-LD-PI pool | mitochondria | 2.7.7.41 | ENSIPUG00000008975 or ENSIPUG00000016502 | -
DAGKn_hs: Diacylglycerol Phosphate Kinase (Homo Sapiens) | 1,2-diacylglycerol-LD-TAG pool + ATP <=> ADP + H+ + phosphatidate-LD-TAG pool | nucleus | 2.7.1.107 | ENSIPUG00000001160 or ENSIPUG00000009929 or ENSIPUG00000012604 | -
PETOHMr_hs: Phosphatidylethanolamine N-Methyltransferase | PE-LD pool + 3 SAM => 3 H+ + PC-LD pool + 3 SAH | endoplasmic reticulum | 2.1.1.17 | ENSIPUG00000011866 | 9989271
HMR_8525 | H2O + PC-LD pool => choline + H+ + phosphatidate-LD-PC pool | endoplasmic reticulum | 3.1.4.4 | ENSIPUG00000001601 or ENSIPUG00000001949 or ENSIPUG00000011701 or ENSIPUG00000013904 or ENSIPUG00000019596 or ENSIPUG00000022053 | -
PSDm_hs: Phosphatidylserine Decarboxylase | H+ + PS-LD pool => CO2 + PE-LD pool | mitochondria | 4.1.1.65 | ENSIPUG00000017919 | 15052331, 9370338
PETOHMm_hs: Phosphatidylethanolamine N-Methyltransferase | PE-LD pool + 3 SAM => 3 H+ + 3 SAH + PC-LD pool | mitochondria | 2.1.1.17 | ENSIPUG00000011866 | 9989271
PCHOLPm_hs: Choline Phosphatase | H2O + PC-LD pool => choline + H+ + phosphatidate-LD-PC pool | mitochondria | 3.1.4.4 | ENSIPUG00000013904 | 11481335, 8530346
RE0066M: Phosphatidylethanolamine N-Methyltransferase | SAM + Phosphatidyl-N-Methylethanolamine => 2 H+ + SAH + Phosphatidyl-N-Dimethylethanolamine | mitochondria | 2.1.1.17 | ENSIPUG00000011866 | 12431977
RE3511M: Phosphatidylethanolamine N-Methyltransferase | SAM + Phosphatidyl-N-Dimethylethanolamine => SAH + PC-LD pool | mitochondria | 2.1.1.17 | ENSIPUG00000011866 | 12431977
RE0066R: Phosphatidylethanolamine N-Methyltransferase | SAM + Phosphatidyl-N-Methylethanolamine => 2 H+ + SAH + Phosphatidyl-N-Dimethylethanolamine | endoplasmic reticulum | 2.1.1.17 | ENSIPUG00000011866 | 12431977
RE3511R: Phosphatidylethanolamine N-Methyltransferase | SAM + Phosphatidyl-N-Dimethylethanolamine => PC-LD pool + SAH | endoplasmic reticulum | 2.1.1.17 | ENSIPUG00000011866 | 12431977
RE2911C: Alcohol Dehydrogenase (NADP+) | H+ + NADPH + 1-Acylglycerone 3-Phosphate => NADP+ + Lysophosphatidic Acid | cytosol | 1.1.1.2 | ENSIPUG00000006321 | 7669785
RE2977C: Alcohol Dehydrogenase (NADP+) | alkyl-glycerone-3-phosphate + H+ + NADPH => NADP+ + 1-Alkyl-Sn-Glycerol 3-Phosphate | cytosol | 1.1.1.2 | ENSIPUG00000006321 | 3615425
RE3301G: Phospholipase D | H2O + PS-LD pool => H+ + serine + phosphatidate-LD-PS pool | Golgi apparatus | 3.1.4.4 | ENSIPUG00000013904 | 11182251
RE3301R: Phospholipase D | H2O + PS-LD pool => H+ + serine + phosphatidate-LD-PS pool | endoplasmic reticulum | 3.1.4.4 | ENSIPUG00000013904 | 11182251
VLDL_HSSEC: Secretion of VLDL | Very Low Density Lipoprotein [cytosol] => Very Low Density Lipoprotein [extracellular] | several | - | - | -
CHYLO_HSSEC: Secretion of Chylomicron | Chylomicron Lipoprotein [cytosol] => Chylomicron Lipoprotein [extracellular] | several | - | - | -

Genes: ENSIPUG00000004808, ENSIPUG00000014171, ENSIPUG00000015073, ENSIPUG00000016726, ENSIPUG00000017031, ENSIPUG00000017824, ENSIPUG00000009634, ENSIPUG00000014222, ENSIPUG00000017805, ENSIPUG00000021509, ENSIPUG00000005130, ENSIPUG00000003715, ENSIPUG00000004176, ENSIPUG00000016615, ENSIPUG00000023560, ENSIPUG00000000078, ENSIPUG00000005567, ENSIPUG00000009836, ENSIPUG00000013591, ENSIPUG00000016988, ENSIPUG00000020311, ENSIPUG00000021366, ENSIPUG00000021660, ENSIPUG00000021831, ENSIPUG00000023454, ENSIPUG00000008975, ENSIPUG00000016502, ENSIPUG00000015095, ENSIPUG00000004654, ENSIPUG00000003806, ENSIPUG00000004304, ENSIPUG00000007079, ENSIPUG00000008313, ENSIPUG00000012882, ENSIPUG00000013461, ENSIPUG00000013839, ENSIPUG00000014030, ENSIPUG00000014136, ENSIPUG00000015517, ENSIPUG00000018135, ENSIPUG00000019080, ENSIPUG00000020023, ENSIPUG00000024346, ENSIPUG00000024660, ENSIPUG00000025077, ENSIPUG00000001351, ENSIPUG00000000603, ENSIPUG00000017919, ENSIPUG00000015003, ENSIPUG00000007519, ENSIPUG00000014670, ENSIPUG00000001601, ENSIPUG00000001949, ENSIPUG00000011701, ENSIPUG00000013904, ENSIPUG00000019596, ENSIPUG00000021722, ENSIPUG00000022053, ENSIPUG00000001147, ENSIPUG00000001929, ENSIPUG00000002213, ENSIPUG00000010211, ENSIPUG00000012593, ENSIPUG00000012617, ENSIPUG00000012647, ENSIPUG00000013557, ENSIPUG00000014935, ENSIPUG00000017453, ENSIPUG00000017669, ENSIPUG00000019042, ENSIPUG00000020935, ENSIPUG00000022084, ENSIPUG00000023905, ENSIPUG00000024036, ENSIPUG00000000091, ENSIPUG00000006923, ENSIPUG00000009900, ENSIPUG00000014697, ENSIPUG00000016989, ENSIPUG00000000734, ENSIPUG00000001850, ENSIPUG00000001935, ENSIPUG00000003208, ENSIPUG00000003282, ENSIPUG00000006295, ENSIPUG00000008504, ENSIPUG00000008620, ENSIPUG00000009212, ENSIPUG00000009325, ENSIPUG00000013951, ENSIPUG00000016063, ENSIPUG00000016195, ENSIPUG00000019714, ENSIPUG00000020961, ENSIPUG00000021302, ENSIPUG00000021305, ENSIPUG00000008645, ENSIPUG00000019244, ENSIPUG00000007720, ENSIPUG00000023272, ENSIPUG00000012756, ENSIPUG00000012785, ENSIPUG00000013777, ENSIPUG00000015440, ENSIPUG00000019598, ENSIPUG00000002156, ENSIPUG00000024599, ENSIPUG00000004824, ENSIPUG00000004458, ENSIPUG00000024137, ENSIPUG00000008196, ENSIPUG00000023338, ENSIPUG00000009148, ENSIPUG00000011220, ENSIPUG00000011866, ENSIPUG00000009074, ENSIPUG00000009127, ENSIPUG00000009162, ENSIPUG00000012197, ENSIPUG00000006321, ENSIPUG00000019647, ENSIPUG00000005335, ENSIPUG00000006258, ENSIPUG00000008255, ENSIPUG00000019468, ENSIPUG00000023820, ENSIPUG00000002906, ENSIPUG00000020567, ENSIPUG00000013180, ENSIPUG00000024465, ENSIPUG00000001160, ENSIPUG00000009929, ENSIPUG00000012604, ENSIPUG00000023712